# complex cortical dysplasia with other brain malformations 9

Organism: Mus musculus
Source: Rat Genome Database disease ontology annotations
Evidence codes: ISO sequence orthology

A complex cortical dysplasia with other brain malformations characterized by profoundly impaired motor and cognitive development apparent from early infancy that has material basis in homozygous mutation in the CTNNA2 gene on chromosome 2p12.

Genes annotated directly (1):
- Ctnna2 (catenin alpha 2): ISO from OMIM; ISO from ClinVar PMID:25741868

Identifier: DOID:0061138
Synonyms: CDCBM9
Parent terms: is a autosomal recessive disease; is a complex cortical dysplasia with other brain malformations
